GMP biosynthesis in Aurantiacibacter aquimixticola

Class: Purine metabolism. Proteins placed by automatic annotation (unreviewed entries).

Sub-pathway: GMP from XMP (L-Gln route)
Step 1 of 1: GMP synthase (glutamine-hydrolyzing) (EC 6.3.5.2). Genes: guaA (D6201_08410, A0A419RWZ5)
  XMP + L-glutamine + ATP + H2O = GMP + L-glutamate + AMP + diphosphate + 2 H(+) [RHEA:11680]
